Purine salvage in Candidatus Woesearchaeota archaeon

Genome GCA_016432305.1 (Other_Archaea); 1 of 5 orthologous groups present.

- DeoD, Purine-nucleoside phosphorylase (COG0813; EC 2.4.2.1): HYS32_03670 (QQG38675.1, 274 aa)
  (1) a purine D-ribonucleoside + phosphate = a purine nucleobase + alpha-D-ribose 1-phosphate. (2) a purine 2'-deoxy-D-ribonucleoside + phosphate = a purine nucleobase + 2-deoxy-alpha-D-ribose 1-phosphate
Not found in this genome: XapA (COG0005), Apt (COG0503), HptA (COG0634), Hpt1 (COG2236)
